Organism: Lotus japonicus
Source: MapMan bin assignment (MapMan store resource 543)

Component PSF1 (1):
lotjagi3g1v0107600

Component PSF2 (1):
lotjagi1g1v0622700

Component PSF3 (2):
lotjagi6g1v0074400 lotjagi1g1v0238400

Component SLD5 (1):
lotjagi3g1v0232500

MapMan bin: Cell division > DNA replication > initiation > GINS DNA replication fork maintenance complex
Identifier: 13.1.2.5
Parent bin: Cell division > DNA replication > initiation
Child terms with annotated genes: Cell division > DNA replication > initiation > GINS DNA replication fork maintenance complex > component PSF1 (1); Cell division > DNA replication > initiation > GINS DNA replication fork maintenance complex > component PSF2 (1); Cell division > DNA replication > initiation > GINS DNA replication fork maintenance complex > component PSF3 (2); Cell division > DNA replication > initiation > GINS DNA replication fork maintenance complex > component SLD5 (1)
